DUMP biosynthesis in Xanthomonas cerealis pv. cerealis

Class: Pyrimidine metabolism. Proteins placed by automatic annotation (unreviewed entries).

Sub-pathway: dUMP from dCTP (dUTP route)
Step 1 of 2: dCTP deaminase (EC 3.5.4.13). Genes: dcd (E4A48_10590, A0A514EDK9)
  dCTP + H2O + H(+) = dUTP + NH4(+) [RHEA:22680]
Step 2 of 2: dUTP diphosphatase (EC 3.6.1.23). Genes: dut (E4A48_18950, A0A514EHF4)
  dUTP + H2O = dUMP + diphosphate + H(+) [RHEA:10248]
